Novobiocin biosynthesis - Candidatus Planktophila vernalis
KEGG pathway pvn00401
Organism: Candidatus Planktophila vernalis (Prokaryotes > Bacteria > Actinomycetota > Planktophila)
The steps and any description are KEGG's general ones. This genome's genes are matched to them by orthology.
Class: Metabolism > Biosynthesis of other secondary metabolites

Reactions:
- L-Tyrosine <=> 3-(4-Hydroxyphenyl)pyruvate. L-Tyrosine + 2-Oxoglutarate <=> 3-(4-Hydroxyphenyl)pyruvate + L-Glutamate (R00734, EC 2.6.1.1, 2.6.1.9). Catalysed by aspartate aminotransferase: A7sIIA15_00920; histidinol-phosphate aminotransferase: A7sIIA15_04165.
- Prephenate => 3-(4-Hydroxyphenyl)pyruvate. Prephenate + NAD+ <=> 3-(4-Hydroxyphenyl)pyruvate + CO2 + NADH + H+ (R01728, EC 1.3.1.12). Catalysed by prephenate dehydrogenase: A7sIIA15_03725.
